Organism: Rhodomicrobium vannielii ATCC 17100. Proteins placed by automatic annotation (unreviewed entries).

Sub-pathway: alpha-ribazole from 5,6-dimethylbenzimidazole
Step 1 of 2: nicotinate-nucleotide--dimethylbenzimidazole phosphoribosyltransferase (EC 2.4.2.21). Genes: Rvan_2218 (E3I382)
  5,6-dimethylbenzimidazole + nicotinate beta-D-ribonucleotide = alpha-ribazole 5'-phosphate + nicotinate + H(+) [RHEA:11196]

Pathway: alpha-ribazole biosynthesis (nucleoside biosynthesis) in Rhodomicrobium vannielii ATCC 17100.
